A KEGG organism pathway
Organism: Paludibaculum fermentans (Prokaryotes > Bacteria > Acidobacteriota > Paludibaculum)
Genes are placed on KEGG's reference pathway by orthology. The organism may not use every step.

Reaction sequence 1 (genes listed for only part of it):
(1) Glycine => L-Serine. 5,10-Methylenetetrahydrofolate + Glycine + H2O <=> Tetrahydrofolate + L-Serine (R00945, EC 2.1.2.1). Catalysed by glycine hydroxymethyltransferase: IRI77_12350.
(2) L-Serine => Hydroxypyruvate. L-Serine + Glyoxylate <=> Hydroxypyruvate + Glycine (R00588, EC 2.6.1.45). Catalysed by alanine-glyoxylate transaminase / serine-glyoxylate transaminase / serine-pyruvate transaminase: IRI77_34015.
(3) Hydroxypyruvate => D-Glycerate. Reaction R01388. No gene is listed for this step.
(4) D-Glycerate => 2-Phospho-D-glycerate. D-Glycerate + ATP <=> 2-Phospho-D-glycerate + ADP (R08572, EC 2.7.1.165). Catalysed by glycerate 2-kinase: IRI77_20630.
(5) 2-Phospho-D-glycerate <=> Phosphoenolpyruvate. 2-Phospho-D-glycerate <=> Phosphoenolpyruvate + H2O (R00658, EC 4.2.1.11). Catalysed by enolase 1/2/3: eno (IRI77_06520), eno (IRI77_19515).
(6) Phosphoenolpyruvate => Oxaloacetate. Reaction R00345. No gene is listed for this step.
(7) Oxaloacetate => (S)-Malate. (S)-Malate + NAD+ <=> Oxaloacetate + NADH + H+ (R00342, EC 1.1.1.37). Catalysed by malate dehydrogenase: mdh (IRI77_19525).
(8) (S)-Malate => L-Malyl-CoA. Reaction R01256. No gene is listed for this step.
(9) L-Malyl-CoA => Glyoxylate. Reaction R00473. No gene is listed for this step.
(10) Glyoxylate => Glycine. Reaction R00588 (IRI77_34015), as in step 2 of reaction sequence 1.

Reaction sequence 2 (genes listed for only part of it):
(1) 3-Phospho-D-glycerate => 3-Phosphonooxypyruvate. 3-Phospho-D-glycerate + NAD+ <=> 3-Phosphonooxypyruvate + NADH + H+ (R01513, EC 1.1.1.95). Catalysed by D-3-phosphoglycerate dehydrogenase / 2-oxoglutarate reductase: IRI77_21355, serA (IRI77_32220).
(2) 3-Phosphonooxypyruvate => O-Phospho-L-serine. Reaction R04173. No gene is listed for this step.
(3) O-Phospho-L-serine => L-Serine. O-Phospho-L-serine + H2O <=> L-Serine + Orthophosphate (R00582, EC 3.1.3.3). Catalysed by phosphoserine phosphatase: serB (IRI77_37175).

Reaction sequence 3 (genes listed for only part of it):
(1) D-Ribulose 5-phosphate + Formaldehyde => D-arabino-Hex-3-ulose 6-phosphate. Reaction R05338. No gene is listed for this step.
(2) D-arabino-Hex-3-ulose 6-phosphate => D-Fructose 6-phosphate. Reaction R05339. No gene is listed for this step.
(3) D-Fructose 6-phosphate => D-Fructose 1,6-bisphosphate. ATP + D-Fructose 6-phosphate <=> ADP + D-Fructose 1,6-bisphosphate (R00756, EC 2.7.1.11). Catalysed by 6-phosphofructokinase 1: IRI77_29340; 6-phosphofructokinase 2: IRI77_24825; ATP-dependent phosphofructokinase / diphosphate-dependent phosphofructokinase: IRI77_07585.
(4) D-Fructose 1,6-bisphosphate <=> D-Glyceraldehyde 3-phosphate. D-Fructose 1,6-bisphosphate <=> Glycerone phosphate + D-Glyceraldehyde 3-phosphate (R01068, EC 4.1.2.13). Catalysed by fructose-bisphosphate aldolase, class II: IRI77_32635; fructose-bisphosphate aldolase, class I: IRI77_23105.

Further reactions:
- Acetate <=> Acetyl phosphate. ATP + Acetate <=> ADP + Acetyl phosphate (R00315, EC 2.7.2.1). Catalysed by acetate kinase: IRI77_35375, IRI77_03225, IRI77_30360.
- Acetyl phosphate <=> Acetyl-CoA. Acetyl-CoA + Orthophosphate <=> CoA + Acetyl phosphate (R00230, EC 2.3.1.8). Catalysed by phosphate acetyltransferase: IRI77_19530.
- Acetate <=> Acetyl-CoA. ATP + Acetate + CoA <=> AMP + Diphosphate + Acetyl-CoA (R00235, EC 6.2.1.1). Catalysed by acetyl-CoA synthetase: acs (IRI77_03735).
- L-Tyrosine => Tyramine. L-Tyrosine <=> Tyramine + CO2 (R00736, EC 4.1.1.25). Catalysed by tyrosine decarboxylase / aspartate 1-decarboxylase: IRI77_28470.
- (2R)-3-Sulfolactate => 3-Sulfopyruvate. (2R)-3-Sulfolactate + NAD+ <=> 3-Sulfopyruvate + NADH + H+ (R07136, EC 1.1.1.37). Catalysed by malate dehydrogenase: mdh.
- L-Serine => 5,10-Methylenetetrahydromethanopterin. L-Serine + 5,6,7,8-Tetrahydromethanopterin <=> 5,10-Methylenetetrahydromethanopterin + Glycine + H2O (R09099, EC 2.1.2.1). Catalysed by glycine hydroxymethyltransferase: IRI77_12350.
- 2-Phospho-D-glycerate <=> 3-Phospho-D-glycerate (R01518, EC 5.4.2.11). Catalysed by 2,3-bisphosphoglycerate-dependent phosphoglycerate mutase: gpmA (IRI77_06525).
- CO2 => Formate. Formate + NADP+ <=> CO2 + NADPH + H+ (R00134, EC 1.17.1.10). Catalysed by formate dehydrogenase (NADP+) beta subunit: IRI77_15560.
- Formate => CO2. Formate + NAD+ <=> H+ + CO2 + NADH (R00519, EC 1.17.1.9). Catalysed by formate dehydrogenase iron-sulfur subunit: IRI77_00930.

Other genes on the map:
- IRI77_23180: hypothetical protein [K16258]

This pathway is Methane metabolism - Paludibaculum fermentans.
KEGG pathway pfer00680
Class: Metabolism > Energy metabolism
